Phenylalanine, tyrosine and tryptophan biosynthesis - Thiomonas arsenitoxydans
KEGG pathway thi00400
Organism: Thiomonas arsenitoxydans (Prokaryotes > Bacteria > Betaproteobacteria > Thiomonas)
Projected from a reference pathway through KEGG orthologs, so not all of it need apply to this organism.
Class: Metabolism > Amino acid metabolism

Shikimate pathway, phosphoenolpyruvate + erythrose-4P => chorismate (module M00022, complete in this genome):
1) Phosphoenolpyruvate + D-Erythrose 4-phosphate => 2-Dehydro-3-deoxy-D-arabino-heptonate 7-phosphate. Phosphoenolpyruvate + D-Erythrose 4-phosphate + H2O <=> 2-Dehydro-3-deoxy-D-arabino-heptonate 7-phosphate + Orthophosphate (R01826, EC 2.5.1.54). Catalysed by 3-deoxy-7-phosphoheptulonate synthase: aroG1 (THI_0369), aroG2 (THI_3332), aroG3 (THI_3415).
2) 2-Dehydro-3-deoxy-D-arabino-heptonate 7-phosphate => 3-Dehydroquinate. 2-Dehydro-3-deoxy-D-arabino-heptonate 7-phosphate <=> 3-Dehydroquinate + Orthophosphate (R03083, EC 4.2.3.4). Catalysed by 3-dehydroquinate synthase: aroB (THI_0856).
3) 3-Dehydroquinate <=> 3-Dehydroshikimate. 3-Dehydroquinate <=> 3-Dehydroshikimate + H2O (R03084, EC 4.2.1.10). Catalysed by 3-dehydroquinate dehydratase II: qutE (THI_2759).
4) 3-Dehydroshikimate <=> Shikimate. Shikimate + NADP+ <=> 3-Dehydroshikimate + NADPH + H+ (R02413, EC 1.1.1.25). Catalysed by shikimate dehydrogenase: aroE (THI_2933).
5) Shikimate => Shikimate 3-phosphate. ATP + Shikimate <=> ADP + Shikimate 3-phosphate (R02412, EC 2.7.1.71). Catalysed by shikimate kinase: aroK (THI_0855).
6) Shikimate 3-phosphate <=> 5-O-(1-Carboxyvinyl)-3-phosphoshikimate. Phosphoenolpyruvate + Shikimate 3-phosphate <=> Orthophosphate + 5-O-(1-Carboxyvinyl)-3-phosphoshikimate (R03460, EC 2.5.1.19). Catalysed by 3-phosphoshikimate 1-carboxyvinyltransferase: THI_2302.
7) 5-O-(1-Carboxyvinyl)-3-phosphoshikimate => Chorismate. 5-O-(1-Carboxyvinyl)-3-phosphoshikimate <=> Chorismate + Orthophosphate (R01714, EC 4.2.3.5). Catalysed by chorismate synthase: aroC (THI_2952).

Tryptophan biosynthesis, chorismate => tryptophan (module M00023, complete in this genome):
1) Chorismate => Anthranilate. Chorismate + Ammonia <=> Anthranilate + Pyruvate + H2O (R00985, EC 4.1.3.27). Catalysed by anthranilate synthase component I: trpE (THI_3731); anthranilate synthase component II: trpG (THI_3730). Alternatively: Chorismate + L-Glutamine <=> Anthranilate + Pyruvate + L-Glutamate (R00986, EC 4.1.3.27). Catalysed by anthranilate synthase component I: trpE; anthranilate synthase component II: trpG.
2) Anthranilate <=> N-(5-Phospho-D-ribosyl)anthranilate. N-(5-Phospho-D-ribosyl)anthranilate + Diphosphate <=> Anthranilate + 5-Phospho-alpha-D-ribose 1-diphosphate (R01073, EC 2.4.2.18). Catalysed by anthranilate phosphoribosyltransferase: trpD (THI_3729).
3) N-(5-Phospho-D-ribosyl)anthranilate <=> 1-(2-Carboxyphenylamino)-1-deoxy-D-ribulose 5-phosphate (R03509, EC 5.3.1.24). Catalysed by phosphoribosylanthranilate isomerase: trpF (THI_2700).
4) 1-(2-Carboxyphenylamino)-1-deoxy-D-ribulose 5-phosphate <=> Indoleglycerol phosphate. 1-(2-Carboxyphenylamino)-1-deoxy-D-ribulose 5-phosphate <=> Indoleglycerol phosphate + CO2 + H2O (R03508, EC 4.1.1.48). Catalysed by indole-3-glycerol phosphate synthase: trpC (THI_3728).
5) Indoleglycerol phosphate <=> L-Tryptophan. L-Serine + Indoleglycerol phosphate <=> L-Tryptophan + D-Glyceraldehyde 3-phosphate + H2O (R02722, EC 4.2.1.20). Catalysed by tryptophan synthase alpha chain: trpA (THI_2698); tryptophan synthase beta chain: trpB (THI_1753), trpB (THI_2699).

Phenylalanine biosynthesis, chorismate => phenylpyruvate => phenylalanine (module M00024, complete in this genome):
1) Chorismate <=> Prephenate (R01715, EC 5.4.99.5). Catalysed by chorismate mutase / prephenate dehydratase: pheA (THI_2305).
2) Prephenate => Phenylpyruvate. Prephenate <=> Phenylpyruvate + H2O + CO2 (R01373, EC 4.2.1.51). Catalysed by chorismate mutase / prephenate dehydratase: pheA.
3) Phenylpyruvate <=> L-Phenylalanine. L-Phenylalanine + 2-Oxoglutarate <=> Phenylpyruvate + L-Glutamate (R00694, EC 2.6.1.57, 2.6.1.9). Catalysed by histidinol-phosphate aminotransferase: THI_1114, hisC (THI_2304); aromatic-amino-acid transaminase: tyrB (THI_2281).

Tyrosine biosynthesis, chorismate => HPP => tyrosine (module M00025, complete in this genome):
1) Chorismate <=> Prephenate. Reaction R01715 (pheA), as in step 1 of module M00024.
2) Prephenate <=> 3-(4-Hydroxyphenyl)pyruvate. Prephenate + NAD+ <=> 3-(4-Hydroxyphenyl)pyruvate + CO2 + NADH + H+ (R01728, EC 1.3.1.12). Catalysed by prephenate dehydrogenase: THI_2303.
3) 3-(4-Hydroxyphenyl)pyruvate <=> L-Tyrosine. L-Tyrosine + 2-Oxoglutarate <=> 3-(4-Hydroxyphenyl)pyruvate + L-Glutamate (R00734, EC 2.6.1.57, 2.6.1.9). Catalysed by histidinol-phosphate aminotransferase: THI_1114, hisC; aromatic-amino-acid transaminase: tyrB.

Further reactions:
Prephenate => L-Arogenate. Oxaloacetate + L-Arogenate <=> L-Aspartate + Prephenate (R01731, EC 2.6.1.57). Catalysed by aromatic-amino-acid transaminase: tyrB.
L-Arogenate => L-Phenylalanine. L-Arogenate <=> L-Phenylalanine + H2O + CO2 (R00691, EC 4.2.1.51). Catalysed by chorismate mutase / prephenate dehydratase: pheA.
Chorismate => 3-Hydroxybenzoate. Chorismate <=> 3-Hydroxybenzoate + Pyruvate (R10597, EC 4.1.3.45). Catalysed by chorismate lyase / 3-hydroxybenzoate synthase: THI_2616.
Indoleglycerol phosphate <=> Indole. Indoleglycerol phosphate <=> Indole + D-Glyceraldehyde 3-phosphate (R02340, EC 4.2.1.20). Catalysed by tryptophan synthase alpha chain: trpA; tryptophan synthase beta chain: trpB.
Indole => L-Tryptophan. L-Serine + Indole <=> L-Tryptophan + H2O (R00674, EC 4.2.1.20). Catalysed by tryptophan synthase alpha chain: trpA; tryptophan synthase beta chain: trpB.
L-Phenylalanine => L-Tyrosine. Tetrahydrobiopterin + L-Phenylalanine + Oxygen <=> Dihydrobiopterin + L-Tyrosine + H2O (R01795, EC 1.14.16.1). Catalysed by phenylalanine-4-hydroxylase: phhA (THI_1261).
D-Fructose 1,6-bisphosphate => 6-Deoxy-5-ketofructose 1-phosphate. Methylglyoxal + D-Fructose 1,6-bisphosphate <=> D-Glyceraldehyde 3-phosphate + 6-Deoxy-5-ketofructose 1-phosphate (R10049, EC 2.2.1.11). Catalysed by fructose-bisphosphate aldolase / 6-deoxy-5-ketofructose 1-phosphate synthase: THI_0524.
D-Fructose 1-phosphate => 6-Deoxy-5-ketofructose 1-phosphate. Methylglyoxal + D-Fructose 1-phosphate <=> D-Glyceraldehyde + 6-Deoxy-5-ketofructose 1-phosphate (R10050, EC 2.2.1.11). Catalysed by fructose-bisphosphate aldolase / 6-deoxy-5-ketofructose 1-phosphate synthase: THI_0524.

Modules complete in this genome:
Shikimate pathway, phosphoenolpyruvate + erythrose-4P => chorismate (M00022)
Tryptophan biosynthesis, chorismate => tryptophan (M00023)
Phenylalanine biosynthesis, chorismate => phenylpyruvate => phenylalanine (M00024)
Tyrosine biosynthesis, chorismate => HPP => tyrosine (M00025)
